Organism: Candidatus Brocadia fulgida. Proteins placed by automatic annotation (unreviewed entries).

Sub-pathway: 7,8-diaminononanoate from 8-amino-7-oxononanoate (SAM route)
Step 1 of 1: adenosylmethionine--8-amino-7-oxononanoate transaminase (EC 2.6.1.62). Genes: bioA (BROFUL_02191, A0A0M2UU17)
  (8S)-8-amino-7-oxononanoate + S-adenosyl-L-methionine = S-adenosyl-4-methylsulfanyl-2-oxobutanoate + (7R,8S)-7,8-diammoniononanoate [RHEA:16861]

Sub-pathway: biotin from 7,8-diaminononanoate
Step 1 of 2: dethiobiotin synthase (EC 6.3.3.3). Genes: bioD (BROFUL_02192, A0A0M2UVT2)
  (7R,8S)-7,8-diammoniononanoate + CO2 + ATP = (4R,5S)-dethiobiotin + ADP + phosphate + 3 H(+) [RHEA:15805]
  (7R,8S)-8-amino-7-(carboxyamino)nonanoate + ATP = (4R,5S)-dethiobiotin + ADP + phosphate + H(+) [RHEA:63684]
Step 2 of 2: biotin synthase (EC 2.8.1.6). Genes: bioB (BROFUL_03448, A0A0M2UPQ3)
  (4R,5S)-dethiobiotin + (sulfur carrier)-SH + 2 reduced [2Fe-2S]-[ferredoxin] + 2 S-adenosyl-L-methionine = (sulfur carrier)-H + biotin + 2 5'-deoxyadenosine + 2 L-methionine + 2 oxidized [2Fe-2S]-[ferredoxin] [RHEA:22060]

Pathway: biotin biosynthesis (cofactor biosynthesis) in Candidatus Brocadia fulgida.
